PBRM1: predicted functional interactions
Reactome functional interaction network. Organism: Homo sapiens.

- PBRM1 has a predicted functional interaction (classifier score) with ACTR8 (0.89), APPL1 (0.88), ARID1A (0.95), ARID1B (0.95), ASF1B (0.92), BAZ1A (0.92), BAZ1B (0.89), BPTF (0.93), BRD1 (0.90), BRD2 (0.91), BRD3 (0.92), BRD9 (0.94), CHD3 (0.97), CHD4 (0.94), CHD8 (0.94), DCAF1 (0.93), DPF1 (0.91), DPF2 (0.91), DPF3 (0.94), E2F6 (0.94), EED (0.91), EP400 (0.95), ETV3 (0.92), FUS (0.88), GATA2 (0.89), GATA3 (0.89), H1-2 (0.90), H1-3 (0.90), H1-5 (0.93), H2AC4 (0.89), H2AZ1 (0.89), H3-4 (0.89), H3C1 (0.89), H4C1 (0.93), HDAC6 (0.89), HECW2 (0.89), HLTF (0.92), KDM4A (0.90), KDM4B (0.92), KDM4C (0.95), KDM5C (0.89), KLF8 (0.91), LHX4 (0.91), LHX8 (0.91), MACROH2A1 (0.89), MED13L (0.89), MSH6 (0.89), MSL3 (0.90), NANOG (0.91), NPM1 (0.88), POU5F1 (0.91), PRDM2 (0.89), RBBP4 (0.92), RNF8 (0.89), SETD2 (0.88), SLTM (0.90), SMARCA1 (0.93), SMARCAD1 (0.93), SMC3 (0.93), SRCAP (0.89), SS18L1 (0.89), SSRP1 (0.93), SUZ12 (0.94), TADA2A (0.92), TAF5L (0.91), TIMELESS (0.89), TLX1 (0.89), TOP1 (0.95), TOP2A (0.96), UHRF2 (0.89), VHL (0.88), YEATS4 (0.92), YY1 (0.90), ZBTB48 (0.91), ZNF445 (0.89).